Organism: Oryza barthii. Proteins placed by automatic annotation (unreviewed entries).

Sub-pathway: (S)-tetrahydrodipicolinate from L-aspartate
Step 1 of 4: aspartate kinase (EC 2.7.2.4). Genes: OBART01G42590 (A0A0D3EY55), OBART03G41050 (A0A0D3FRE2), OBART07G11010 (A0A0D3GPV3)
  L-aspartate + ATP = 4-phospho-L-aspartate + ADP [RHEA:23776]
Step 1 of 4: aspartate kinase (EC 2.7.2.4); homoserine dehydrogenase (EC 1.1.1.3). Genes: OBART09G04270 (A0A0D3H4T8)
  L-aspartate + ATP = 4-phospho-L-aspartate + ADP [RHEA:23776]
  L-homoserine + NAD(+) = L-aspartate 4-semialdehyde + NADH + H(+) [RHEA:15757]
  L-homoserine + NADP(+) = L-aspartate 4-semialdehyde + NADPH + H(+) [RHEA:15761]
Step 1 of 4: aspartate kinase (EC 2.7.2.4); homoserine dehydrogenase (EC 1.1.1.3). Genes: OBART08G11580 (A0A0D3GZ94)
  L-aspartate + ATP = 4-phospho-L-aspartate + ADP [RHEA:23776]
  L-homoserine + NADP(+) = L-aspartate 4-semialdehyde + NADPH + H(+) [RHEA:15761]
  L-homoserine + NAD(+) = L-aspartate 4-semialdehyde + NADH + H(+) [RHEA:15757]
Step 2 of 4: aspartate-semialdehyde dehydrogenase (EC 1.2.1.11). Genes: OBART03G34970 (A0A0D3FPD3)
  L-aspartate 4-semialdehyde + phosphate + NADP(+) = 4-phospho-L-aspartate + NADPH + H(+) [RHEA:24284]
Step 3 of 4: 4-hydroxy-tetrahydrodipicolinate synthase (EC 4.3.3.7). Genes: OBART04G05370 (A0A0D3FTG0), OBART04G22440 (A0A0D3FZ76)
  L-aspartate 4-semialdehyde + pyruvate = (2S,4S)-4-hydroxy-2,3,4,5-tetrahydrodipicolinate + H2O + H(+) [RHEA:34171]

Sub-pathway: DL-2,6-diaminopimelate from LL-2,6-diaminopimelate
Step 1 of 1: diaminopimelate epimerase (EC 5.1.1.7). Genes: OBART12G16120 (A0A0D3HVU0)
  (2S,6S)-2,6-diaminopimelate = meso-2,6-diaminopimelate [RHEA:15393]

Pathway: L-lysine biosynthesis via DAP pathway (amino-acid biosynthesis) in Oryza barthii.
